IMP biosynthesis via de novo pathway in Flavobacterium enshiense DK69

Class: Purine metabolism. Proteins placed by automatic annotation (unreviewed entries).

Sub-pathway: IMP from 5-formamido-1-(5-phospho-D-ribosyl)imidazole-4-carboxamide
Step 1 of 1: IMP cyclohydrolase (EC 3.5.4.10); phosphoribosylaminoimidazolecarboxamide formyltransferase (EC 2.1.2.3). Genes: purH (Q767_12545, V6S436)
  IMP + H2O = 5-formamido-1-(5-phospho-D-ribosyl)imidazole-4-carboxamide [RHEA:18445]
  (6R)-10-formyltetrahydrofolate + 5-amino-1-(5-phospho-beta-D-ribosyl)imidazole-4-carboxamide = 5-formamido-1-(5-phospho-D-ribosyl)imidazole-4-carboxamide + (6S)-5,6,7,8-tetrahydrofolate [RHEA:22192]

Sub-pathway: N(1)-(5-phospho-D-ribosyl)glycinamide from 5-phospho-alpha-D-ribose 1-diphosphate
Step 2 of 2: phosphoribosylamine--glycine ligase (EC 6.3.4.13). Genes: purD (Q767_11580, A0A0A2MUY6)
  5-phospho-beta-D-ribosylamine + glycine + ATP = N(1)-(5-phospho-beta-D-ribosyl)glycinamide + ADP + phosphate + H(+) [RHEA:17453]

Sub-pathway: N(2)-formyl-N(1)-(5-phospho-D-ribosyl)glycinamide from N(1)-(5-phospho-D-ribosyl)glycinamide (10-formyl THF route)
Step 1 of 1: phosphoribosylglycinamide formyltransferase 1 (EC 2.1.2.2). Genes: purN (Q767_10930, A0A0A2N4F7)
  N(1)-(5-phospho-beta-D-ribosyl)glycinamide + (6R)-10-formyltetrahydrofolate = N(2)-formyl-N(1)-(5-phospho-beta-D-ribosyl)glycinamide + (6S)-5,6,7,8-tetrahydrofolate + H(+) [RHEA:15053]

Sub-pathway: N(2)-formyl-N(1)-(5-phospho-D-ribosyl)glycinamide from N(1)-(5-phospho-D-ribosyl)glycinamide (formate route)
Step 1 of 1: phosphoribosylglycinamide formyltransferase 2 (EC 6.3.1.21). Genes: purT (Q767_06295, V6S9E9)
  N(1)-(5-phospho-beta-D-ribosyl)glycinamide + formate + ATP = N(2)-formyl-N(1)-(5-phospho-beta-D-ribosyl)glycinamide + ADP + phosphate + H(+) [RHEA:24829]

Sub-pathway: 5-amino-1-(5-phospho-D-ribosyl)imidazole from N(2)-formyl-N(1)-(5-phospho-D-ribosyl)glycinamide
Step 1 of 2: phosphoribosylformylglycinamidine synthase (EC 6.3.5.3). Genes: purL (Q767_04515, V6SEZ4)
  N(2)-formyl-N(1)-(5-phospho-beta-D-ribosyl)glycinamide + L-glutamine + ATP + H2O = 2-formamido-N(1)-(5-O-phospho-beta-D-ribosyl)acetamidine + L-glutamate + ADP + phosphate + H(+) [RHEA:17129]
Step 2 of 2: phosphoribosylformylglycinamidine cyclo-ligase (EC 6.3.3.1). Genes: Q767_10150 (V6S7W0)
  2-formamido-N(1)-(5-O-phospho-beta-D-ribosyl)acetamidine + ATP = 5-amino-1-(5-phospho-beta-D-ribosyl)imidazole + ADP + phosphate + H(+) [RHEA:23032]

Sub-pathway: 5-amino-1-(5-phospho-D-ribosyl)imidazole-4-carboxylate from 5-amino-1-(5-phospho-D-ribosyl)imidazole (N5-CAIR route)
Step 1 of 2: 5-(carboxyamino)imidazole ribonucleotide synthase (EC 6.3.4.18). Genes: purK (Q767_00385, V6SCE2)
  5-amino-1-(5-phospho-beta-D-ribosyl)imidazole + hydrogencarbonate + ATP = 5-carboxyamino-1-(5-phospho-D-ribosyl)imidazole + ADP + phosphate + 2 H(+) [RHEA:19317]
Step 2 of 2: 5-(carboxyamino)imidazole ribonucleotide mutase (EC 5.4.99.18). Genes: purE (Q767_00380, V6S6Q9)
  5-carboxyamino-1-(5-phospho-D-ribosyl)imidazole + H(+) = 5-amino-1-(5-phospho-D-ribosyl)imidazole-4-carboxylate [RHEA:13193]

Sub-pathway: 5-amino-1-(5-phospho-D-ribosyl)imidazole-4-carboxamide from 5-amino-1-(5-phospho-D-ribosyl)imidazole-4-carboxylate
Step 1 of 2: phosphoribosylaminoimidazolesuccinocarboxamide synthase (EC 6.3.2.6). Genes: purC (Q767_09785, V6S0I6)
  5-amino-1-(5-phospho-D-ribosyl)imidazole-4-carboxylate + L-aspartate + ATP = (2S)-2-[5-amino-1-(5-phospho-beta-D-ribosyl)imidazole-4-carboxamido]succinate + ADP + phosphate + 2 H(+) [RHEA:22628]
Step 2 of 2: adenylosuccinate lyase (EC 4.3.2.2). Genes: Q767_04865 (A0A0A2MZH9)
  (2S)-2-[5-amino-1-(5-phospho-beta-D-ribosyl)imidazole-4-carboxamido]succinate = 5-amino-1-(5-phospho-beta-D-ribosyl)imidazole-4-carboxamide + fumarate [RHEA:23920]
  N(6)-(1,2-dicarboxyethyl)-AMP = fumarate + AMP [RHEA:16853]
